A KEGG organism pathway
Organism: Oncorhynchus kisutch (coho salmon) (Eukaryotes > Animals > Fishes > other Teleostei)
The steps and any description are KEGG's general ones. This genome's genes are matched to them by orthology.

Reaction sequence 1:
1. D-Mannose => D-Mannose 6-phosphate. ATP + D-Mannose <=> ADP + D-Mannose 6-phosphate (R01326, EC 2.7.1.1). Catalysed by hexokinase: 109865768, 109881999, 109888971, 109889444, 109892139, 109896080, hk1 (109899887), hkdc1 (109899888).
2. D-Mannose 6-phosphate <=> D-Mannose 1-phosphate (R01818, EC 5.4.2.8). Catalysed by phosphomannomutase: 109879188, 109884373, 109897349, 116371899.
3. D-Mannose 1-phosphate => GDP-mannose. GTP + D-Mannose 1-phosphate <=> Diphosphate + GDP-mannose (R00885, EC 2.7.7.13). Catalysed by mannose-1-phosphate guanylyltransferase: 109865829, 109871068, gmppb (109891458).

Reaction sequence 2:
1. GDP-mannose => GDP-4-dehydro-6-deoxy-D-mannose. GDP-mannose <=> GDP-4-dehydro-6-deoxy-D-mannose + H2O (R00888, EC 4.2.1.47). Catalysed by GDPmannose 4,6-dehydratase: gmds (109901608).
2. GDP-4-dehydro-6-deoxy-D-mannose => GDP-L-fucose. GDP-L-fucose + NADP+ <=> GDP-4-dehydro-6-deoxy-D-mannose + NADPH + H+ (R05692, EC 1.1.1.271). Catalysed by GDP-L-fucose synthase: 109880128, 109881320, 109884830, 109884831, 109898087.

Further reactions:
* D-Fructose 6-phosphate <=> D-Mannose 6-phosphate. D-Mannose 6-phosphate <=> D-Fructose 6-phosphate (R00772, EC 5.3.1.8). Catalysed by mannose-6-phosphate isomerase: mpi (109867353).
* D-Fructose => D-Fructose 6-phosphate. ATP + D-Fructose <=> ADP + D-Fructose 6-phosphate (R00760, EC 2.7.1.1). Catalysed by hexokinase: 109865768, 109881999, 109888971, 109889444, 109892139, 109896080, hk1, hkdc1.
* D-Fructose 6-phosphate => D-Fructose 1,6-bisphosphate. ATP + D-Fructose 6-phosphate <=> ADP + D-Fructose 1,6-bisphosphate (R00756, EC 2.7.1.11). Catalysed by 6-phosphofructokinase 1: 109869022, pfkla (109870961), 109871622, 109874693, 109891127, pfkmb (109895819), pfkpa (109910001).
* D-Fructose 1,6-bisphosphate => D-Fructose 6-phosphate. D-Fructose 1,6-bisphosphate + H2O <=> D-Fructose 6-phosphate + Orthophosphate (R00762, EC 3.1.3.11). Catalysed by fructose-1,6-bisphosphatase I: 109868642, fbp1a (109876109), fbp2 (109885090), 109892397.
* D-Fructose 1,6-bisphosphate <=> D-Glyceraldehyde 3-phosphate. D-Fructose 1,6-bisphosphate <=> Glycerone phosphate + D-Glyceraldehyde 3-phosphate (R01068, EC 4.1.2.13). Catalysed by fructose-bisphosphate aldolase, class I: 109864948, 109865621, aldocb (109874400), 109879605, 109893107, 109898221, 109905079, 109906084, 109909120.
* D-Glyceraldehyde 3-phosphate <=> Glycerone phosphate (R01015, EC 5.3.1.1). Catalysed by triosephosphate isomerase (TIM): 109864339, 109902176, tpi1a (109903629), 109907548.
* beta-D-Fructose 2,6-bisphosphate => D-Fructose 6-phosphate. beta-D-Fructose 2,6-bisphosphate + H2O <=> D-Fructose 6-phosphate + Orthophosphate (R00763, EC 3.1.3.46). Catalysed by 6-phosphofructo-2-kinase / fructose-2,6-biphosphatase 3: pfkfb3 (109879963), 109910352; fructose-2,6-bisphosphatase: 109864320, tigara (109867207), tigarb (109896685); 6-phosphofructo-2-kinase / fructose-2,6-biphosphatase 1: 109869383, 109896835, 109908267; 6-phosphofructo-2-kinase / fructose-2,6-biphosphatase 2: pfkfb2a (109869423), 109891037, 109896741, 109908105; 6-phosphofructo-2-kinase / fructose-2,6-biphosphatase 4: 109890986, 109891164, 109895573, pfkfb4a (109897272).
* D-Fructose => D-Fructose 1-phosphate. ATP + D-Fructose <=> ADP + D-Fructose 1-phosphate (R00866, EC 2.7.1.3). Catalysed by ketohexokinase: khk (109894722).
* D-Fructose 1-phosphate <=> Glycerone phosphate + D-Glyceraldehyde (R02568, EC 4.1.2.13). Catalysed by fructose-bisphosphate aldolase, class I: 109864948, 109865621, aldocb, 109879605, 109893107, 109898221, 109905079, 109906084, 109909120.
* D-Glyceraldehyde => D-Glyceraldehyde 3-phosphate. ATP + D-Glyceraldehyde <=> ADP + D-Glyceraldehyde 3-phosphate (R01059, EC 2.7.1.28). Catalysed by triose/dihydroxyacetone kinase / FAD-AMP lyase (cyclizing): tkfc (109885824).
* beta-D-Fructose 2,6-bisphosphate => beta-D-Fructose 6-phosphate. beta-D-Fructose 2,6-bisphosphate + H2O <=> beta-D-Fructose 6-phosphate + Orthophosphate (R02731, EC 3.1.3.46). Catalysed by 6-phosphofructo-2-kinase / fructose-2,6-biphosphatase 3: pfkfb3, 109910352; fructose-2,6-bisphosphatase: 109864320, tigara, tigarb.
* D-Sorbitol <=> D-Fructose. D-Sorbitol + NAD+ <=> D-Fructose + NADH + H+ (R00875, EC 1.1.1.14). Catalysed by L-iditol 2-dehydrogenase: 109886830, 109895445.
* D-Sorbitol <=> alpha-D-Glucose. D-Sorbitol + NADP+ <=> alpha-D-Glucose + NADPH + H+ (R01787, EC 1.1.1.21). Catalysed by aldehyde reductase: 109864332, 109896780.
* alpha-D-Glucose <=> D-Fructose (R00878, EC 5.3.1.5). Catalysed by xylose isomerase: 109901879.
* L-Fucose => L-Fucose 1-phosphate. ATP + L-Fucose <=> ADP + L-Fucose 1-phosphate (R03161, EC 2.7.1.52). Catalysed by fucokinase: fcsk (109867127).
* L-Fucose 1-phosphate <=> GDP-L-fucose. GTP + L-Fucose 1-phosphate <=> Diphosphate + GDP-L-fucose (R01951, EC 2.7.7.30). Catalysed by fucose-1-phosphate guanylyltransferase: fpgt (109902293).
* L-Fucose => L-Fucono-1,5-lactone. L-Fucose + NAD+ <=> L-Fucono-1,5-lactone + NADH + H+ (R08926, EC 1.1.1.122). Catalysed by D-threo-aldose 1-dehydrogenase: 109898703, hsd17b14 (109898704).
* L-Fuconate => 2-Dehydro-3-deoxy-L-fuconate. L-Fuconate <=> 2-Dehydro-3-deoxy-L-fuconate + H2O (R03688, EC 4.2.1.68). Catalysed by L-fuconate dehydratase: enosf1 (109908784).
* alpha-L-Fucopyranose <=> beta-L-Fucopyranose (R10764, EC 5.1.3.29). Catalysed by L-fucose mutarotase: fuom (109889722).

Compounds on the reference map, across all species:
D-Fructose 6-phosphate; D-Fructose; GDP-mannose; Glycerone phosphate; D-Glyceraldehyde 3-phosphate; D-Mannose; (S)-Lactate; L-Sorbose; alpha-D-Glucose; D-Mannose 6-phosphate; GDP-L-fucose; D-Fructose 1,6-bisphosphate; Mannitol; (S)-Lactaldehyde; Mannan; L-Rhamnose; D-Glyceraldehyde; D-Mannose 1-phosphate; D-Mannitol 1-phosphate; beta-D-Fructose 2,6-bisphosphate; D-Sorbitol; L-Rhamnulose; GDP-D-mannuronate; L-Fucose; D-Fructose 1-phosphate; Sorbitol 6-phosphate; L-Fuculose 1-phosphate; L-Rhamnulose 1-phosphate; GDP-4-dehydro-6-deoxy-D-mannose; Fructan; D-Allose; L-Fuconate; L-Fuculose; (Alginate)n; L-Rhamnonate; L-Rhamnofuranose; 1,4-beta-D-Mannan; Sorbose 1-phosphate; D-Allose 6-phosphate; GDP-6-deoxy-D-talose; L-Fucose 1-phosphate; L-Rhamnono-1,4-lactone; GDP-6-deoxy-D-mannose; beta-D-Fructose 2-phosphate; 2-Dehydro-3-deoxy-L-fuconate; 2-Dehydro-3-deoxy-L-rhamnonate; (beta-D-Mannuronate)n; Oligouronide with 4-deoxy-alpha-L-erythro-hex-4-enopyranuronosyl group; ADP-mannose; 2-(alpha-D-Mannosyl)-3-phosphoglycerate; 2-O-(alpha-D-Mannosyl)-D-glycerate; L-Fucono-1,5-lactone; D-Allulose 6-phosphate; 2,4-Diketo-3-deoxy-L-fuconate; alpha-L-Fucopyranose; beta-L-Fucopyranose

Name of this pathway: Fructose and mannose metabolism - Oncorhynchus kisutch (coho salmon)
KEGG pathway oki00051
Class: Metabolism > Carbohydrate metabolism

Modules complete in this genome:
* GDP-L-Fuc biosynthesis, GDP-Man => GDP-L-Fuc (M01016)
* GDP-Man biosynthesis, Man => GDP-Man (M01015)
* GDP-Man biosynthesis, Fru-6P => GDP-Man (M01000)

Related pathways:
* Glycolysis / Gluconeogenesis; Galactose metabolism; Ascorbate and aldarate metabolism; N-Glycan biosynthesis; Amino sugar and nucleotide sugar metabolism; Pyruvate metabolism
